Organism: Tripterygium wilfordii
Source: MapMan bin assignment (PLAZA 5.0)

Genes assigned to this bin (3):
- TWI53G0963
- TWI09G1640
- TWI73G1158

MapMan bin: RNA processing > pre-mRNA splicing > U2-type-intron-specific major spliceosome > U1 small nuclear ribonucleoprotein particle (snRNP) > protein factor (U1-70K)
Identifier: 16.2.1.1.1
Parent bin: RNA processing > pre-mRNA splicing > U2-type-intron-specific major spliceosome > U1 small nuclear ribonucleoprotein particle (snRNP)
